# Methane metabolism - Wolinella succinogenes
KEGG pathway wsu00680
Organism: Wolinella succinogenes (Prokaryotes > Bacteria > Campylobacterota > Wolinella)
Genes are placed on KEGG's reference pathway by orthology. The organism may not use every step.
Class: Metabolism > Energy metabolism

Methane is metabolized principally by methanotrophs and methanogens in the global carbon cycle. Methanotrophs consume methane as the only source of carbon, while methanogens produce methane as a metabolic byproduct. Methylotrophs, which are microorganisms that can obtain energy for growth by oxidizing one-carbon compounds, such as methanol and methane, are situated between methanotrophs and methanogens. Methanogens can obtain energy for growth by converting a limited number of substrates to methane under anaerobic conditions. Three types of methanogenic pathways are known: CO2 to methane, methanol to methane, and acetate to methane. Methanogens use 2-mercaptoethanesulfonate (CoM; coenzyme M) as the terminal methyl carrier in methanogenesis and have four enzymes for CoM biosynthesis. Coenzyme B-Coenzyme M heterodisulfide reductase (Hdr), requiring for the final reaction steps of methanogenic pathway, is divided into two types: cytoplasmic HdrABC in most methanogens and membrane-bound HdrED in Methanosarcina species. In methanotrophs and methyltrophs methane is oxidized to form formaldehyde, which is at the diverging point for further oxidation to CO2 for energy source and assimilation for biosynthesis. There are three pathways that convert formaldehyde to C2 or C3 compounds: serine pathway, ribulose monophosphate pathway, and xylulose monophosphate pathway. The first two pathways are found in prokaryotes and the third is found in yeast. As a special case of methylotrophs, various amines can be used as carbon sources in trimethylamine metabolism.

Serine biosynthesis, glycerate-3P => serine (module M00020, partly present)
(1) 3-Phospho-D-glycerate => 3-Phosphonooxypyruvate. 3-Phospho-D-glycerate + NAD+ <=> 3-Phosphonooxypyruvate + NADH + H+ (R01513, EC 1.1.1.95). Catalysed by D-3-phosphoglycerate dehydrogenase / 2-oxoglutarate reductase: SERA (WS1313).
(2) 3-Phosphonooxypyruvate => O-Phospho-L-serine. Reaction R04173. No gene is listed for this step.
(3) O-Phospho-L-serine => L-Serine. O-Phospho-L-serine + H2O <=> L-Serine + Orthophosphate (R00582, EC 3.1.3.3). Catalysed by phosphoserine phosphatase: SERB (WS2081).

Formaldehyde assimilation, xylulose monophosphate pathway (module M00344, partly present)
(1) Formaldehyde => Glycerone. Reaction R01440. No gene is listed for this step.
(2) Glycerone => Glycerone phosphate. Reaction R01011. No gene is listed for this step.
(3) Glycerone phosphate <=> D-Fructose 1,6-bisphosphate. D-Fructose 1,6-bisphosphate <=> Glycerone phosphate + D-Glyceraldehyde 3-phosphate (R01068, EC 4.1.2.13). Catalysed by fructose-bisphosphate aldolase, class II: WS1280.
(4) D-Fructose 1,6-bisphosphate => D-Fructose 6-phosphate. D-Fructose 1,6-bisphosphate + H2O <=> D-Fructose 6-phosphate + Orthophosphate (R00762, EC 3.1.3.11). Catalysed by fructose-1,6-bisphosphatase I: FBP (WS0218).

Further reactions
Glycine => L-Serine. 5,10-Methylenetetrahydrofolate + Glycine + H2O <=> Tetrahydrofolate + L-Serine (R00945, EC 2.1.2.1). Catalysed by glycine hydroxymethyltransferase: GLYA3 (WS0085).
2-Phospho-D-glycerate <=> Phosphoenolpyruvate. 2-Phospho-D-glycerate <=> Phosphoenolpyruvate + H2O (R00658, EC 4.2.1.11). Catalysed by enolase 1/2/3: WS1494.
Phosphoenolpyruvate => Oxaloacetate. Orthophosphate + Oxaloacetate <=> H2O + Phosphoenolpyruvate + CO2 (R00345, EC 4.1.1.31). Catalysed by phosphoenolpyruvate carboxylase: clpA (WS1877).
Oxaloacetate => (S)-Malate. (S)-Malate + NAD+ <=> Oxaloacetate + NADH + H+ (R00342, EC 1.1.1.37). Catalysed by malate dehydrogenase: CITH (WS1064).
Acetate <=> Acetyl-CoA. ATP + Acetate + CoA <=> AMP + Diphosphate + Acetyl-CoA (R00235, EC 6.2.1.1). Catalysed by acetyl-CoA synthetase: ACS (WS0595).
(2R)-3-Sulfolactate => 3-Sulfopyruvate. (2R)-3-Sulfolactate + NAD+ <=> 3-Sulfopyruvate + NADH + H+ (R07136, EC 1.1.1.37). Catalysed by malate dehydrogenase: CITH.
D-Fructose 6-phosphate => D-Fructose 1,6-bisphosphate. ATP + D-Fructose 6-phosphate <=> ADP + D-Fructose 1,6-bisphosphate (R00756, EC 2.7.1.11). Catalysed by 6-phosphofructokinase 1: ftsI (WS1028).
L-Serine => 5,10-Methylenetetrahydromethanopterin. L-Serine + 5,6,7,8-Tetrahydromethanopterin <=> 5,10-Methylenetetrahydromethanopterin + Glycine + H2O (R09099, EC 2.1.2.1). Catalysed by glycine hydroxymethyltransferase: GLYA3.
2-Phospho-D-glycerate <=> 3-Phospho-D-glycerate (R01518, EC 5.4.2.12). Catalysed by 2,3-bisphosphoglycerate-independent phosphoglycerate mutase: PGM (WS2039).
CO2 => Formate. Formate + NADP+ <=> CO2 + NADPH + H+ (R00134, EC 1.17.1.10). Catalysed by formate dehydrogenase (NADP+) beta subunit: FDHB (WS0477).
Formate => CO2. Formate + NAD+ <=> H+ + CO2 + NADH (R00519, EC 1.17.1.9). Catalysed by formate dehydrogenase major subunit: FDHA (WS0029), FLPF (WS0126), FDHA (WS0733), FDHA (WS1146); formate dehydrogenase iron-sulfur subunit: FDHB (WS0028), FDHB (WS0735), FDHB (WS1147); formate dehydrogenase subunit gamma: FDHC (WS0027), FDXI (WS0579), fdhC (WS0736), FDHC (WS1148).
Acetyl-CoA => Pyruvate. 2 Reduced ferredoxin + Acetyl-CoA + CO2 + 2 H+ <=> 2 Oxidized ferredoxin + Pyruvate + CoA (R01196, EC 1.2.7.1). Catalysed by pyruvate ferredoxin oxidoreductase alpha subunit: WS2130; pyruvate ferredoxin oxidoreductase beta subunit: WS2128; pyruvate ferredoxin oxidoreductase delta subunit: WS2131; pyruvate ferredoxin oxidoreductase gamma subunit: WS2132.
Pyruvate => Phosphoenolpyruvate. ATP + Pyruvate + H2O <=> AMP + Phosphoenolpyruvate + Orthophosphate (R00199, EC 2.7.9.2). Catalysed by pyruvate, water dikinase: WS0826.
Trimethylamine N-oxide => Trimethylamine. Trimethylamine + 2 Ferricytochrome c + H2O <=> Trimethylamine N-oxide + 2 Ferrocytochrome c + 2 H+ (R02560, EC 1.7.2.3). Catalysed by trimethylamine-N-oxide reductase (cytochrome c): WS1849.

Compounds on the reference map, across all species
CO2; Pyruvate; Acetyl-CoA; Acetate; Oxaloacetate; Glycine; Glyoxylate; Formate; L-Serine; Formaldehyde; Phosphoenolpyruvate; L-Tyrosine; D-Fructose 6-phosphate; Tetrahydrofolate; Glycerone phosphate; D-Glyceraldehyde 3-phosphate; Methanol; 5,10-Methylenetetrahydrofolate; (S)-Malate; Hydroxypyruvate; Glycerone; 3-Phospho-D-glycerate; D-Ribulose 5-phosphate; Methylamine; Acetyl phosphate; D-Xylulose 5-phosphate; CO; D-Glycerate; 2-Oxoadipate; D-Fructose 1,6-bisphosphate; Tyramine; Dimethylamine; Trimethylamine; Sulfoacetaldehyde; 2-Phospho-D-glycerate; Methanofuran; Coenzyme F420; Formylmethanofuran; O-Phospho-L-serine; S-Formylglutathione; N-Methyl-L-glutamate; Reduced coenzyme F420; Trimethylamine N-oxide; 5,6,7,8-Tetrahydromethanopterin; 5-Formyl-5,6,7,8-tetrahydromethanopterin; Methane; 3-Phosphonooxypyruvate; Coenzyme M; 2-(Methylthio)ethanesulfonate; 5,10-Methenyltetrahydromethanopterin; L-Malyl-CoA; 5,10-Methylenetetrahydromethanopterin; 5-Methyl-5,6,7,8-tetrahydromethanopterin; Coenzyme B; 5-Amino-6-(1-D-ribitylamino)uracil; Coenzyme M 7-mercaptoheptanoylthreonine-phosphate heterodisulfide; 3-Sulfopyruvate; D-arabino-Hex-3-ulose 6-phosphate; (2R)-O-Phospho-3-sulfolactate; (2R)-3-Sulfolactate; S-(Hydroxymethyl)glutathione; (R)-(Homo)2-citrate; 2-Oxopimelate; 2-Oxosuberate; 7-Oxoheptanoic acid; 7-Mercaptoheptanoic acid; 7-Mercaptoheptanoylthreonine; (-)-threo-Iso(homo)2-citrate; (R)-(Homo)3-citrate; (-)-threo-Iso(homo)3-citrate; 5-Methyl-H4SPT; Tetrahydrosarcinapterin; Coenzyme F420-3; Coenzyme F420-1; Coenzyme F420-0; 7,8-Didemethyl-8-hydroxy-5-deazariboflavin; (2S)-Lactyl-2-diphospho-5'-guanosine; (2S)-2-Phospholactate; cis-(Homo)2-aconitate; cis-(Homo)3-aconitate; gamma-Glutamyltyramine; (5-Formylfuran-3-yl)methyl phosphate; [5-(Aminomethyl)furan-3-yl]methyl phosphate; [5-(Aminomethyl)furan-3-yl]methyl diphosphate; (4-{4-[2-(gamma-L-Glutamylamino)ethyl]phenoxymethyl}furan-2-yl)methanamine; 5-Amino-5-(4-hydroxybenzyl)-6-(D-ribitylimino)-5,6-dihydrouracil; Dehydro coenzyme F420-0; Enolpyruvoyl-2-diphospho-5'-guanosine

Related pathways
Glycolysis / Gluconeogenesis; Pentose phosphate pathway; Glycine, serine and threonine metabolism; Lysine biosynthesis; Glyoxylate and dicarboxylate metabolism; Other carbon fixation pathways; Riboflavin metabolism; Folate biosynthesis; Nitrogen metabolism; Sulfur metabolism
